1-deoxy-D-xylulose 5-phosphate biosynthesis in Defluviitoga tunisiensis

Class: Metabolic intermediate biosynthesis. Proteins placed by automatic annotation (unreviewed entries).

Sub-pathway: 1-deoxy-D-xylulose 5-phosphate from D-glyceraldehyde 3-phosphate and pyruvate
Step 1 of 1: 1-deoxy-D-xylulose-5-phosphate synthase (EC 2.2.1.7). Genes: dxs (DTL3_0277, A0A0C7NVU7)
  D-glyceraldehyde 3-phosphate + pyruvate + H(+) = 1-deoxy-D-xylulose 5-phosphate + CO2 [RHEA:12605]
